AGORA2 Staphylococcus xylosus ERR2221131: Cholesterol metabolism
Organism: Staphylococcus xylosus ERR2221131
6 reactions and 5 genes.

- Dimethylallyl diphosphate + Isopentenyl diphosphate → Geranyl diphosphate + Diphosphate in the cytosol. Dimethylallyltranstransferase (EC 2.5.1.1), encoded by unknown genes and ERR2221131.contigs.RAST.CDS.1288.
- Geranyl diphosphate + Isopentenyl diphosphate → Farnesyl diphosphate + Diphosphate in the cytosol. Geranyltranstransferase (EC 2.5.1.10), encoded by ERR2221131.contigs.RAST.CDS.1288 and unknown genes.
- 2 Farnesyl diphosphate → Dehydrosqualene + 2 Diphosphate in the cytosol. farnesyl-diphosphate:farnesyl-diphosphate farnesyltransferase (4,4-diapophytoene forming), encoded by ERR2221131.contigs.RAST.CDS.313.
- Farnesyl diphosphate + Isopentenyl diphosphate → 2-trans,6-trans,10-trans-geranylgeranyl diphosphate(3-) + Diphosphate in the cytosol. Farnesyltranstransferase (EC 2.5.1.29), encoded by ERR2221131.contigs.RAST.CDS.1711 or ERR2221131.contigs.RAST.CDS.1709.
- Farnesyl diphosphate + Isopentenyl diphosphate → Diphosphate + trans,trans,cis-Geranylgeranyl diphosphate in the cytosol. Farnesyltranstransferase (Trans, Trans, Cis-Geranylgeranyl Diphosphate-Generating) (EC 2.5.1.-), encoded by ERR2221131.contigs.RAST.CDS.1929.
- Coenzyme A + (R)-mevalonate + 2 Nicotinamide adenine dinucleotide phosphate ⇌ 2 proton + Hydroxymethylglutaryl-CoA + 2 Nicotinamide adenine dinucleotide phosphate - reduced in the cytosol. (R)-Mevalonate:NADP+ Oxidoreductase (Coa Acylating) (EC 1.1.1.34), no gene assigned.